Organism: Corynebacterium epidermidicanis. Proteins placed by automatic annotation (unreviewed entries).

Sub-pathway: D-alanine from L-alanine
Step 1 of 1: alanine racemase (EC 5.1.1.1). Genes: alr (CEPID_02375, A0A0G3GM95)
  L-alanine = D-alanine [RHEA:20249]

Pathway: D-alanine biosynthesis (amino-acid biosynthesis) in Corynebacterium epidermidicanis.
